Organism: Clostridium saccharobutylicum DSM 13864. Proteins placed by automatic annotation (unreviewed entries).

Member: 6-carboxytetrahydropterin synthase (EC 4.1.2.50). Genes: queD (CLSA_c15590, U5MPX2)
  7,8-dihydroneopterin 3'-triphosphate + H2O = 6-carboxy-5,6,7,8-tetrahydropterin + triphosphate + acetaldehyde + 2 H(+) [RHEA:27966]
Member: 7-carboxy-7-deazaguanine synthase (EC 4.3.99.3). Genes: queE (CLSA_c15600, U5MP46)
  6-carboxy-5,6,7,8-tetrahydropterin + H(+) = 7-carboxy-7-carbaguanine + NH4(+) [RHEA:27974]
Member: 7-cyano-7-deazaguanine synthase (EC 6.3.4.20). Genes: queC (CLSA_c15620, U5MSD6)
  7-carboxy-7-carbaguanine + NH4(+) + 2 ATP = 7-cyano-7-carbaguanine + 2 AMP + 2 diphosphate + 2 H(+) [RHEA:27982]

Pathway: 7-cyano-7-deazaguanine biosynthesis (purine metabolism) in Clostridium saccharobutylicum DSM 13864.
